Glyoxylate and dicarboxylate metabolism in Xanthomonas albilineans (strain GPE PC73 / CFBP 7063)
Subsystem of Path2Models BMID000000140914, a genome-scale metabolic model of Xanthomonas albilineans (strain GPE PC73 / CFBP 7063). It holds 20 reactions and 41 genes.
The model assigns no subsystems; reactions are grouped by the KEGG pathway of their KEGG reaction, so a group may be only a fragment of its pathway. Arrows are two-way because the pipeline did not curate directions.

- H2O + cis-aconitate(3-) ⇌ isocitrate(3-) in the intracellular. isocitrate hydro-lyase (cis-aconitate-forming) (EC 4.2.1.3), encoded by XALc_0641 or XALc_1349 or XALc_1352.
- H2O + cis-aconitate(3-) ⇌ citrate in the intracellular. citrate hydro-lyase (cis-aconitate-forming) (EC 4.2.1.3, 4.2.1.4), encoded by XALc_0641 or XALc_1349 or XALc_1352 or MetaCyc_GJN1_640_MONOMER or MetaCyc_GJN1_1348_MONOMER or MetaCyc_GJN1_1351_MONOMER.
- H2O + acetyl-CoA(4-) + oxaloacetate ⇌ H(+) + CoA + citrate in the intracellular. acetyl-CoA:oxaloacetate C-acetyltransferase (thioester-hydrolysing) (EC 2.3.3.1, 2.3.3.3, 4.1.3.7), encoded by XALc_2356 or MetaCyc_GJN1_2347_MONOMER.
- CoA + acetoacetyl-CoA(4-) ⇌ 2 acetyl-CoA(4-) in the intracellular. Acetyl-CoA:acetyl-CoA C-acetyltransferase (EC 2.3.1.16, 2.3.1.9), encoded by XALc_2525 or XALc_3086.
- H2O + acetyl-CoA(4-) + glyoxylate ⇌ H(+) + CoA + (S)-malate in the intracellular. acetyl-CoA:glyoxylate C-acetyltransferase (thioester-hydrolysing, carboxymethyl-forming) (EC 2.3.3.9, 4.1.3.2), no gene assigned.
- H(+) + NADH(2-) + oxaloacetate ⇌ NAD(+) + (S)-malate in the intracellular. (S)-malate:NAD+ oxidoreductase (EC 1.1.1.299, 1.1.1.37, 1.1.1.38), encoded by XALc_0546 or MetaCyc_GJN1_545_MONOMER.
- glycine + (6S)-5,6,7,8-tetrahydrofolate + NAD(+) ⇌ NADH(2-) + CO(2) + NH4(+) + (6R)-5,10-methylenetetrahydrofolate in the intracellular. glycine synthase (EC 1.4.4.2, 1.8.1.4, 2.1.2.10), encoded by XALc_2204 or XALc_2205 or MetaCyc_GJN1_877_MONOMER.
- H(+) + CO(2) + ferrocytochrome b1 ⇌ formate + ferricytochrome b1 in the intracellular. Formate:ferricytochrome-b1 oxidoreductase (EC 1.2.2.1), encoded by MetaCyc_GJN1_2096_MONOMER.
- formate + NAD(+) ⇌ NADH(2-) + CO(2) in the intracellular. Formate:NAD+ oxidoreductase (EC 1.2.1.2), encoded by MetaCyc_GJN1_2096_MONOMER.
- formate + L-glutamate ⇌ N-formyl-L-glutamate(2-) + H2O in the intracellular. N-Formyl-L-glutamate amidohydrolase (EC 3.5.1.68), encoded by MetaCyc_GJN1_462_MONOMER.
- H2O + 10-formyltetrahydrofolate(2-) ⇌ H(+) + formate + (6S)-5,6,7,8-tetrahydrofolate in the intracellular. 10-Formyltetrahydrofolate amidohydrolase (EC 3.5.1.10), no gene assigned.
- (6R)-5,10-methylenetetrahydrofolate + H2O + glycine ⇌ L-serine + (6S)-5,6,7,8-tetrahydrofolate in the intracellular. 5,10-Methylenetetrahydrofolate:glycine hydroxymethyltransferase (EC 2.1.2.1), encoded by XALc_2843 or XALc_2205 or MetaCyc_GJN1_2835_MONOMER.
- L-serine + glyoxylate ⇌ glycine + 3-hydroxypyruvate in the intracellular. L-Serine:glyoxylate aminotransferase (EC 2.6.1.45), encoded by XALc_2843.
- H(+) + L-glutamine zwitterion + ADP + phosphate ⇌ NH4(+) + ATP + L-glutamate in the intracellular. L-Glutamate:ammonia ligase (ADP-forming) (EC 6.3.1.2), encoded by XALc_2094 or XALc_2096 or XALc_2372 or XALc_3093 or MetaCyc_GJN1_2087_MONOMER or MetaCyc_GJN1_2089_MONOMER or MetaCyc_GJN1_3085_MONOMER.
- pyruvate + glyoxylate ⇌ 4-hydroxy-2-oxoglutarate(2-) in the intracellular. 4-hydroxy-2-oxoglutarate glyoxylate-lyase (pyruvate-forming) (EC 4.1.1.3, 4.1.2.14, 4.1.3.16), encoded by XALc_1834.
- H2O + 2-phosphonatoglycolate(3-) ⇌ glycolate + phosphate in the intracellular. 2-Phosphoglycolate phosphohydrolase (EC 3.1.3.18), encoded by XALc_1918 or XALc_2304 or XALc_2727 or MetaCyc_GJN1_1912_MONOMER or MetaCyc_GJN1_2719_MONOMER.
- H(+) + acetoacetyl-CoA(4-) + NADPH ⇌ (R)-3-hydroxybutanoyl-CoA(4-) + NADP(+) in the intracellular. (R)-3-Hydroxybutanoyl-CoA:NADP+ oxidoreductase (EC 1.1.1.36), encoded by XALc_1098.
- H2O + crotonoyl-CoA(4-) ⇌ (R)-3-hydroxybutanoyl-CoA(4-) in the intracellular. (3R)-3-Hydroxybutanoyl-CoA hydro-lyase (EC 1.1.1.36, 4.2.1.55), encoded by XALc_1985 or MetaCyc_GJN1_1978_MONOMER.
- 2 H(+) + 3-phospho-D-glycerate + 2-phosphonatoglycolate(3-) ⇌ D-ribulose 1,5-bisphosphate(4-) + dioxygen in the intracellular. D-Ribulose 1,5-bisphosphate oxygenase (EC 4.1.1.-, 4.1.1.39), encoded by XALc_0972.
- 2 H2O + dioxygen ⇌ 2 hydrogen peroxide in the intracellular. hydrogen-peroxide:hydrogen-peroxide oxidoreductase (EC 1.11.1.21, 1.11.1.6), encoded by XALc_0265 or XALc_2991 or MetaCyc_GJN1_265_MONOMER or MetaCyc_GJN1_958_MONOMER or MetaCyc_GJN1_2983_MONOMER.